Cell cycle organisation > cytokinesis > endoplasmic reticulum (ER) reorganisation > regulatory E3 ubiquitin protein ligase (LUNAPARK)
Capsicum annuum, MapMan bin assignment (PLAZA 5.0)

Identifier: 13.4.5.3
Parent bin: Cell cycle organisation > cytokinesis > endoplasmic reticulum (ER) reorganisation

Genes assigned to this bin (3):
- CAN.G256.18
- CAN.G744.15
- CAN.G963.1
